LOC106336943 targets (part 1 of 2)
Brassica oleracea, PlantRegMap

Genes with the motif in their promoter (3476):
LOC106292197, LOC106292200, LOC106292221, LOC106292271, LOC106292331, LOC106292344, LOC106292364, LOC106292383, LOC106292446, LOC106292465, LOC106292482, LOC106292545, LOC106292554, LOC106292570, LOC106292576, LOC106292581, LOC106292597, LOC106292599, LOC106292615, LOC106292618, LOC106292625, LOC106292650, LOC106292653, LOC106292679, LOC106292690,
LOC106292693, LOC106292698, LOC106292702, LOC106292708, LOC106292711, LOC106292718, LOC106292723, LOC106292735, LOC106292737, LOC106292740, LOC106292764, LOC106292765, LOC106292767, LOC106292773, LOC106292777, LOC106292789, LOC106292800, LOC106292819, LOC106292824, LOC106292826, LOC106292831, LOC106292832, LOC106292842, LOC106292843, LOC106292846,
LOC106292855, LOC106292878, LOC106292889, LOC106292893, LOC106292903, LOC106292933, LOC106292950, LOC106292958, LOC106292965, LOC106292983, LOC106292984, LOC106292987, LOC106292995, LOC106293001, LOC106293002, LOC106293003, LOC106293019, LOC106293021, LOC106293029, LOC106293051, LOC106293072, LOC106293094, LOC106293098, LOC106293109, LOC106293113,
LOC106293132, LOC106293143, LOC106293174, LOC106293175, LOC106293187, LOC106293191, LOC106293207, LOC106293220, LOC106293221, LOC106293225, LOC106293235, LOC106293254, LOC106293300, LOC106293312, LOC106293322, LOC106293330, LOC106293350, LOC106293355, LOC106293398, LOC106293399, LOC106293415, LOC106293426, LOC106293428, LOC106293438, LOC106293452,
LOC106293462, LOC106293503, LOC106293515, LOC106293534, LOC106293538, LOC106293544, LOC106293555, LOC106293558, LOC106293568, LOC106293574, LOC106293576, LOC106293595, LOC106293615, LOC106293617, LOC106293656, LOC106293657, LOC106293660, LOC106293702, LOC106293721, LOC106293734, LOC106293741, LOC106293754, LOC106293769, LOC106293786, LOC106293802,
LOC106293819, LOC106293830, LOC106293842, LOC106293868, LOC106293876, LOC106293913, LOC106293936, LOC106293937, LOC106293949, LOC106293965, LOC106293969, LOC106293986, LOC106293996, LOC106293998, LOC106294041, LOC106294044, LOC106294050, LOC106294065, LOC106294074, LOC106294077, LOC106294091, LOC106294094, LOC106294101, LOC106294104, LOC106294115,
LOC106294117, LOC106294133, LOC106294156, LOC106294193, LOC106294203, LOC106294208, LOC106294211, LOC106294219, LOC106294234, LOC106294235, LOC106294241, LOC106294247, LOC106294256, LOC106294262, LOC106294386, LOC106294391, LOC106294394, LOC106294403, LOC106294439, LOC106294440, LOC106294441, LOC106294460, LOC106294490, LOC106294515, LOC106294522,
LOC106294533, LOC106294542, LOC106294585, LOC106294595, LOC106294618, LOC106294629, LOC106294653, LOC106294667, LOC106294676, LOC106294691, LOC106294693, LOC106294694, LOC106294706, LOC106294737, LOC106294739, LOC106294741, LOC106294742, LOC106294762, LOC106294768, LOC106294774, LOC106294779, LOC106294785, LOC106294800, LOC106294803, LOC106294817,
LOC106294852, LOC106294873, LOC106294875, LOC106294922, LOC106294933, LOC106294947, LOC106294988, LOC106295004, LOC106295015, LOC106295025, LOC106295035, LOC106295037, LOC106295054, LOC106295066, LOC106295067, LOC106295075, LOC106295092, LOC106295100, LOC106295117, LOC106295124, LOC106295134, LOC106295139, LOC106295142, LOC106295149, LOC106295166,
LOC106295172, LOC106295175, LOC106295179, LOC106295187, LOC106295198, LOC106295214, LOC106295222, LOC106295246, LOC106295251, LOC106295254, LOC106295257, LOC106295301, LOC106295304, LOC106295312, LOC106295327, LOC106295347, LOC106295366, LOC106295374, LOC106295376, LOC106295433, LOC106295437, LOC106295441, LOC106295489, LOC106295492, LOC106295493,
LOC106295513, LOC106295526, LOC106295528, LOC106295552, LOC106295558, LOC106295567, LOC106295569, LOC106295572, LOC106295603, LOC106295618, LOC106295640, LOC106295641, LOC106295649, LOC106295654, LOC106295661, LOC106295663, LOC106295666, LOC106295678, LOC106295693, LOC106295694, LOC106295705, LOC106295746, LOC106295794, LOC106295805, LOC106295814,
LOC106295818, LOC106295828, LOC106295831, LOC106295841, LOC106295843, LOC106295851, LOC106295870, LOC106295890, LOC106295908, LOC106295910, LOC106295932, LOC106295936, LOC106295979, LOC106296025, LOC106296028, LOC106296040, LOC106296048, LOC106296063, LOC106296072, LOC106296088, LOC106296103, LOC106296130, LOC106296145, LOC106296153, LOC106296156,
LOC106296163, LOC106296183, LOC106296189, LOC106296237, LOC106296241, LOC106296254, LOC106296261, LOC106296276, LOC106296299, LOC106296327, LOC106296336, LOC106296339, LOC106296344, LOC106296364, LOC106296365, LOC106296375, LOC106296388, LOC106296393, LOC106296396, LOC106296399, LOC106296411, LOC106296431, LOC106296450, LOC106296453, LOC106296493,
LOC106296500, LOC106296510, LOC106296519, LOC106296520, LOC106296526, LOC106296556, LOC106296569, LOC106296589, LOC106296591, LOC106296628, LOC106296686, LOC106296702, LOC106296705, LOC106296706, LOC106296741, LOC106296758, LOC106296770, LOC106296781, LOC106296801, LOC106296804, LOC106296817, LOC106296819, LOC106296829, LOC106296830, LOC106296847,
LOC106296855, LOC106296859, LOC106296868, LOC106296872, LOC106296874, LOC106296880, LOC106296883, LOC106296894, LOC106296898, LOC106296907, LOC106296913, LOC106296918, LOC106296931, LOC106296933, LOC106296936, LOC106296943, LOC106296949, LOC106296952, LOC106296961, LOC106296978, LOC106296984, LOC106296985, LOC106296988, LOC106296992, LOC106297016,
LOC106297021, LOC106297024, LOC106297031, LOC106297035, LOC106297049, LOC106297052, LOC106297060, LOC106297067, LOC106297080, LOC106297083, LOC106297085, LOC106297090, LOC106297094, LOC106297131, LOC106297166, LOC106297168, LOC106297175, LOC106297180, LOC106297187, LOC106297197, LOC106297217, LOC106297246, LOC106297275, LOC106297331, LOC106297356,
LOC106297505, LOC106297522, LOC106297552, LOC106297555, LOC106297584, LOC106297607, LOC106297646, LOC106297664, LOC106297666, LOC106297710, LOC106297728, LOC106297737, LOC106297739, LOC106297802, LOC106297805, LOC106297806, LOC106297811, LOC106297818, LOC106297832, LOC106297845, LOC106297903, LOC106297905, LOC106297938, LOC106297988, LOC106297997,
LOC106298002, LOC106298004, LOC106298040, LOC106298074, LOC106298080, LOC106298081, LOC106298087, LOC106298090, LOC106298118, LOC106298124, LOC106298148, LOC106298201, LOC106298212, LOC106298222, LOC106298245, LOC106298254, LOC106298262, LOC106298264, LOC106298271, LOC106298291, LOC106298299, LOC106298326, LOC106298342, LOC106298355, LOC106298369,
LOC106298370, LOC106298378, LOC106298407, LOC106298420, LOC106298425, LOC106298462, LOC106298466, LOC106298480, LOC106298492, LOC106298493, LOC106298527, LOC106298530, LOC106298531, LOC106298533, LOC106298537, LOC106298540, LOC106298550, LOC106298557, LOC106298571, LOC106298579, LOC106298597, LOC106298623, LOC106298625, LOC106298626, LOC106298627,
LOC106298646, LOC106298664, LOC106298678, LOC106298730, LOC106298768, LOC106298805, LOC106298829, LOC106298847, LOC106298859, LOC106298864, LOC106298868, LOC106298876, LOC106298885, LOC106298934, LOC106298936, LOC106298938, LOC106298955, LOC106298976, LOC106299000, LOC106299002, LOC106299006, LOC106299012, LOC106299015, LOC106299024, LOC106299031,
LOC106299039, LOC106299054, LOC106299057, LOC106299068, LOC106299085, LOC106299106, LOC106299109, LOC106299116, LOC106299142, LOC106299146, LOC106299158, LOC106299167, LOC106299172, LOC106299175, LOC106299188, LOC106299194, LOC106299227, LOC106299237, LOC106299251, LOC106299253, LOC106299267, LOC106299274, LOC106299315, LOC106299333, LOC106299335,
LOC106299345, LOC106299349, LOC106299357, LOC106299360, LOC106299363, LOC106299372, LOC106299389, LOC106299395, LOC106299410, LOC106299418, LOC106299475, LOC106299480, LOC106299502, LOC106299506, LOC106299521, LOC106299524, LOC106299530, LOC106299540, LOC106299566, LOC106299574, LOC106299584, LOC106299595, LOC106299625, LOC106299627, LOC106299644,
LOC106299681, LOC106299682, LOC106299702, LOC106299709, LOC106299738, LOC106299763, LOC106299773, LOC106299776, LOC106299778, LOC106299783, LOC106299821, LOC106299832, LOC106299879, LOC106299882, LOC106299886, LOC106299894, LOC106299897, LOC106299924, LOC106299927, LOC106299953, LOC106299964, LOC106299971, LOC106299983, LOC106299984, LOC106299986,
LOC106300010, LOC106300031, LOC106300032, LOC106300035, LOC106300037, LOC106300127, LOC106300130, LOC106300148, LOC106300153, LOC106300182, LOC106300185, LOC106300193, LOC106300194, LOC106300204, LOC106300211, LOC106300213, LOC106300216, LOC106300217, LOC106300228, LOC106300244, LOC106300246, LOC106300249, LOC106300259, LOC106300261, LOC106300291,
LOC106300300, LOC106300312, LOC106300337, LOC106300363, LOC106300370, LOC106300406, LOC106300424, LOC106300439, LOC106300466, LOC106300469, LOC106300470, LOC106300479, LOC106300490, LOC106300516, LOC106300523, LOC106300549, LOC106300550, LOC106300566, LOC106300570, LOC106300577, LOC106300595, LOC106300656, LOC106300672, LOC106300674, LOC106300676,
LOC106300708, LOC106300716, LOC106300717, LOC106300739, LOC106300740, LOC106300741, LOC106300745, LOC106300749, LOC106300757, LOC106300768, LOC106300800, LOC106300805, LOC106300807, LOC106300810, LOC106300816, LOC106300831, LOC106300836, LOC106300846, LOC106300851, LOC106300873, LOC106300913, LOC106300943, LOC106300956, LOC106300976, LOC106300995,
LOC106301008, LOC106301027, LOC106301046, LOC106301049, LOC106301063, LOC106301069, LOC106301071, LOC106301078, LOC106301085, LOC106301095, LOC106301101, LOC106301102, LOC106301108, LOC106301121, LOC106301149, LOC106301210, LOC106301217, LOC106301231, LOC106301236, LOC106301246, LOC106301281, LOC106301294, LOC106301300, LOC106301326, LOC106301336,
LOC106301354, LOC106301372, LOC106301373, LOC106301378, LOC106301393, LOC106301416, LOC106301417, LOC106301435, LOC106301513, LOC106301518, LOC106301530, LOC106301601, LOC106301607, LOC106301611, LOC106301612, LOC106301623, LOC106301646, LOC106301650, LOC106301681, LOC106301742, LOC106301744, LOC106301746, LOC106301748, LOC106301794, LOC106301805,
LOC106301818, LOC106301843, LOC106301878, LOC106301883, LOC106301888, LOC106301903, LOC106301940, LOC106301958, LOC106301970, LOC106301985, LOC106301988, LOC106302016, LOC106302039, LOC106302045, LOC106302062, LOC106302072, LOC106302080, LOC106302105, LOC106302117, LOC106302135, LOC106302146, LOC106302163, LOC106302220, LOC106302225, LOC106302237,
LOC106302246, LOC106302251, LOC106302274, LOC106302298, LOC106302304, LOC106302307, LOC106302308, LOC106302396, LOC106302397, LOC106302398, LOC106302401, LOC106302456, LOC106302460, LOC106302528, LOC106302535, LOC106302571, LOC106302580, LOC106302585, LOC106302607, LOC106302610, LOC106302656, LOC106302698, LOC106302729, LOC106302757, LOC106302821,
LOC106302827, LOC106302896, LOC106302897, LOC106302906, LOC106302926, LOC106302941, LOC106302946, LOC106302991, LOC106303024, LOC106303031, LOC106303037, LOC106303082, LOC106303112, LOC106303122, LOC106303147, LOC106303159, LOC106303165, LOC106303166, LOC106303191, LOC106303192, LOC106303226, LOC106303253, LOC106303270, LOC106303308, LOC106303311,
LOC106303320, LOC106303355, LOC106303429, LOC106303480, LOC106303493, LOC106303514, LOC106303515, LOC106303563, LOC106303589, LOC106303591, LOC106303593, LOC106303622, LOC106303636, LOC106303637, LOC106303682, LOC106303698, LOC106303703, LOC106303709, LOC106303733, LOC106303736, LOC106303740, LOC106303750, LOC106303806, LOC106303807, LOC106303814,
LOC106303822, LOC106303825, LOC106303844, LOC106303855, LOC106303859, LOC106303861, LOC106303867, LOC106303884, LOC106303907, LOC106303943, LOC106303967, LOC106303984, LOC106303987, LOC106303994, LOC106303999, LOC106304028, LOC106304031, LOC106304079, LOC106304080, LOC106304095, LOC106304099, LOC106304124, LOC106304137, LOC106304139, LOC106304144,
LOC106304148, LOC106304156, LOC106304162, LOC106304185, LOC106304205, LOC106304215, LOC106304224, LOC106304240, LOC106304256, LOC106304258, LOC106304267, LOC106304274, LOC106304282, LOC106304295, LOC106304297, LOC106304314, LOC106304319, LOC106304326, LOC106304329, LOC106304338, LOC106304340, LOC106304345, LOC106304358, LOC106304382, LOC106304414,
LOC106304433, LOC106304462, LOC106304466, LOC106304481, LOC106304495, LOC106304504, LOC106304509, LOC106304528, LOC106304571, LOC106304581, LOC106304595, LOC106304623, LOC106304692, LOC106304703, LOC106304708, LOC106304716, LOC106304721, LOC106304722, LOC106304776, LOC106304809, LOC106304829, LOC106304845, LOC106304846, LOC106304858, LOC106304861,
LOC106304881, LOC106304900, LOC106304909, LOC106304934, LOC106304947, LOC106304951, LOC106304958, LOC106304969, LOC106304976, LOC106304986, LOC106304993, LOC106305009, LOC106305018, LOC106305047, LOC106305049, LOC106305101, LOC106305153, LOC106305155, LOC106305177, LOC106305182, LOC106305198, LOC106305209, LOC106305211, LOC106305228, LOC106305247,
LOC106305254, LOC106305257, LOC106305260, LOC106305264, LOC106305268, LOC106305297, LOC106305299, LOC106305330, LOC106305350, LOC106305354, LOC106305362, LOC106305370, LOC106305382, LOC106305388, LOC106305396, LOC106305427, LOC106305436, LOC106305450, LOC106305481, LOC106305489, LOC106305501, LOC106305509, LOC106305511, LOC106305530, LOC106305566,
LOC106305590, LOC106305605, LOC106305620, LOC106305626, LOC106305632, LOC106305638, LOC106305646, LOC106305694, LOC106305698, LOC106305708, LOC106305728, LOC106305747, LOC106305765, LOC106305769, LOC106305801, LOC106305804, LOC106305806, LOC106305807, LOC106305826, LOC106305842, LOC106305843, LOC106305854, LOC106305856, LOC106305860, LOC106305890,
LOC106305892, LOC106305904, LOC106305912, LOC106305926, LOC106305933, LOC106305953, LOC106305958, LOC106305964, LOC106305980, LOC106305997, LOC106306015, LOC106306027, LOC106306028, LOC106306038, LOC106306081, LOC106306130, LOC106306134, LOC106306156, LOC106306179, LOC106306185, LOC106306198, LOC106306252, LOC106306257, LOC106306261, LOC106306278,
LOC106306287, LOC106306308, LOC106306337, LOC106306390, LOC106306421, LOC106306438, LOC106306444, LOC106306449, LOC106306452, LOC106306455, LOC106306477, LOC106306506, LOC106306514, LOC106306529, LOC106306532, LOC106306535, LOC106306563, LOC106306574, LOC106306603, LOC106306605, LOC106306612, LOC106306615, LOC106306694, LOC106306704, LOC106306715,
LOC106306722, LOC106306732, LOC106306735, LOC106306737, LOC106306748, LOC106306764, LOC106306782, LOC106306793, LOC106306802, LOC106306822, LOC106306823, LOC106306851, LOC106306852, LOC106306856, LOC106306882, LOC106306905, LOC106306914, LOC106306926, LOC106306952, LOC106306953, LOC106306971, LOC106306978, LOC106306987, LOC106306989, LOC106307002,
LOC106307037, LOC106307039, LOC106307043, LOC106307058, LOC106307066, LOC106307082, LOC106307088, LOC106307116, LOC106307122, LOC106307134, LOC106307145, LOC106307160, LOC106307162, LOC106307165, LOC106307175, LOC106307190, LOC106307196, LOC106307200, LOC106307201, LOC106307242, LOC106307246, LOC106307252, LOC106307286, LOC106307294, LOC106307298,
LOC106307340, LOC106307342, LOC106307358, LOC106307365, LOC106307380, LOC106307381, LOC106307382, LOC106307386, LOC106307400, LOC106307446, LOC106307450, LOC106307460, LOC106307472, LOC106307497, LOC106307530, LOC106307546, LOC106307555, LOC106307565, LOC106307571, LOC106307579, LOC106307619, LOC106307631, LOC106307632, LOC106307638, LOC106307648,
LOC106307669, LOC106307679, LOC106307682, LOC106307689, LOC106307695, LOC106307696, LOC106307714, LOC106307717, LOC106307724, LOC106307725, LOC106307730, LOC106307741, LOC106307748, LOC106307757, LOC106307763, LOC106307798, LOC106307811, LOC106307812, LOC106307816, LOC106307818, LOC106307821, LOC106307834, LOC106307852, LOC106307861, LOC106307873,
LOC106307884, LOC106307886, LOC106307895, LOC106307919, LOC106307939, LOC106307940, LOC106307953, LOC106307968, LOC106307972, LOC106308015, LOC106308021, LOC106308046, LOC106308060, LOC106308079, LOC106308094, LOC106308133, LOC106308172, LOC106308186, LOC106308188, LOC106308216, LOC106308276, LOC106308289, LOC106308305, LOC106308308, LOC106308311,
LOC106308314, LOC106308322, LOC106308343, LOC106308369, LOC106308407, LOC106308422, LOC106308424, LOC106308487, LOC106308525, LOC106308528, LOC106308615, LOC106308623, LOC106308642, LOC106308659, LOC106308679, LOC106308691, LOC106308722, LOC106308724, LOC106308736, LOC106308760, LOC106308786, LOC106308794, LOC106308795, LOC106308856, LOC106308858,
LOC106308997, LOC106309008, LOC106309012, LOC106309013, LOC106309018, LOC106309025, LOC106309050, LOC106309091, LOC106309109, LOC106309111, LOC106309154, LOC106309170, LOC106309179, LOC106309214, LOC106309221, LOC106309248, LOC106309249, LOC106309348, LOC106309363, LOC106309370, LOC106309479, LOC106309492, LOC106309495, LOC106309500, LOC106309531,
LOC106309535, LOC106309539, LOC106309547, LOC106309563, LOC106309567, LOC106309572, LOC106309573, LOC106309600, LOC106309606, LOC106309607, LOC106309608, LOC106309615, LOC106309628, LOC106309632, LOC106309635, LOC106309668, LOC106309672, LOC106309707, LOC106309717, LOC106309735, LOC106309756, LOC106309757, LOC106309768, LOC106309783, LOC106309791,
LOC106309811, LOC106309820, LOC106309834, LOC106309835, LOC106309866, LOC106309884, LOC106309894, LOC106309900, LOC106309907, LOC106309915, LOC106309917, LOC106309931, LOC106309934, LOC106309942, LOC106309962, LOC106309969, LOC106309988, LOC106310038, LOC106310040, LOC106310049, LOC106310065, LOC106310080, LOC106310089, LOC106310096, LOC106310109,
LOC106310133, LOC106310139, LOC106310148, LOC106310178, LOC106310192, LOC106310202, LOC106310209, LOC106310218, LOC106310243, LOC106310246, LOC106310297, LOC106310305, LOC106310314, LOC106310316, LOC106310336, LOC106310342, LOC106310387, LOC106310413, LOC106310465, LOC106310473, LOC106310474, LOC106310504, LOC106310505, LOC106310535, LOC106310536,
LOC106310549, LOC106310551, LOC106310552, LOC106310565, LOC106310581, LOC106310611, LOC106310616, LOC106310631, LOC106310632, LOC106310640, LOC106310648, LOC106310672, LOC106310683, LOC106310700, LOC106310705, LOC106310709, LOC106310713, LOC106310721, LOC106310746, LOC106310750, LOC106310752, LOC106310843, LOC106310850, LOC106310859, LOC106310908,
LOC106310911, LOC106310963, LOC106310983, LOC106310998, LOC106311001, LOC106311011, LOC106311037, LOC106311065, LOC106311077, LOC106311087, LOC106311089, LOC106311144, LOC106311146, LOC106311157, LOC106311179, LOC106311181, LOC106311203, LOC106311298, LOC106311363, LOC106311378, LOC106311382, LOC106311440, LOC106311472, LOC106311486, LOC106311515,
LOC106311523, LOC106311532, LOC106311558, LOC106311560, LOC106311564, LOC106311568, LOC106311572, LOC106311589, LOC106311597, LOC106311603, LOC106311612, LOC106311616, LOC106311627, LOC106311628, LOC106311642, LOC106311654, LOC106311658, LOC106311659, LOC106311671, LOC106311705, LOC106311721, LOC106311731, LOC106311767, LOC106311771, LOC106311797,
LOC106311810, LOC106311814, LOC106311843, LOC106311850, LOC106311871, LOC106311904, LOC106311919, LOC106311933, LOC106311936, LOC106311954, LOC106311962, LOC106311963, LOC106311964, LOC106311968, LOC106311977, LOC106311978, LOC106311999, LOC106312011, LOC106312044, LOC106312053, LOC106312055, LOC106312058, LOC106312080, LOC106312096, LOC106312097,
LOC106312114, LOC106312134, LOC106312186, LOC106312207, LOC106312216, LOC106312221, LOC106312227, LOC106312249, LOC106312252, LOC106312256, LOC106312257, LOC106312258, LOC106312260, LOC106312276, LOC106312289, LOC106312297, LOC106312298, LOC106312318, LOC106312329, LOC106312360, LOC106312362, LOC106312367, LOC106312377, LOC106312378, LOC106312388,
LOC106312389, LOC106312403, LOC106312412, LOC106312428, LOC106312444, LOC106312445, LOC106312447, LOC106312449, LOC106312468, LOC106312469, LOC106312482, LOC106312485, LOC106312498, LOC106312528, LOC106312544, LOC106312564, LOC106312577, LOC106312598, LOC106312614, LOC106312617, LOC106312628, LOC106312630, LOC106312635, LOC106312637, LOC106312646,
LOC106312668, LOC106312671, LOC106312686, LOC106312690, LOC106312725, LOC106312743, LOC106312746, LOC106312757, LOC106312758, LOC106312759, LOC106312763, LOC106312764, LOC106312777, LOC106312794, LOC106312797, LOC106312807, LOC106312820, LOC106312841, LOC106312859, LOC106312864, LOC106312920, LOC106312923, LOC106312934, LOC106312964, LOC106312971,
LOC106313004, LOC106313011, LOC106313020, LOC106313027, LOC106313028, LOC106313030, LOC106313035, LOC106313039, LOC106313043, LOC106313066, LOC106313102, LOC106313120, LOC106313125, LOC106313127, LOC106313140, LOC106313154, LOC106313170, LOC106313194, LOC106313201, LOC106313206, LOC106313217, LOC106313259, LOC106313290, LOC106313303, LOC106313321,
LOC106313330, LOC106313350, LOC106313367, LOC106313368, LOC106313387, LOC106313390, LOC106313395, LOC106313415, LOC106313418, LOC106313420, LOC106313448, LOC106313478, LOC106313480, LOC106313487, LOC106313491, LOC106313495, LOC106313501, LOC106313505, LOC106313515, LOC106313517, LOC106313533, LOC106313540, LOC106313560, LOC106313578, LOC106313600,
LOC106313614, LOC106313617, LOC106313626, LOC106313644, LOC106313653, LOC106313665, LOC106313666, LOC106313672, LOC106313693, LOC106313724, LOC106313725, LOC106313746, LOC106313757, LOC106313758, LOC106313764, LOC106313772, LOC106313788, LOC106313791, LOC106313800, LOC106313805, LOC106313810, LOC106313815, LOC106313831, LOC106313836, LOC106313863,
LOC106313865, LOC106313879, LOC106313880, LOC106313891, LOC106313898, LOC106313937, LOC106313944, LOC106313947, LOC106313951, LOC106313966, LOC106313975, LOC106313994, LOC106314000, LOC106314002, LOC106314058, LOC106314078, LOC106314083, LOC106314096, LOC106314114, LOC106314116, LOC106314152, LOC106314168, LOC106314173, LOC106314219, LOC106314231,
LOC106314248, LOC106314281, LOC106314307, LOC106314343, LOC106314346, LOC106314347, LOC106314431, LOC106314444, LOC106314484, LOC106314510, LOC106314532, LOC106314556, LOC106314568, LOC106314593, LOC106314608, LOC106314697, LOC106314699, LOC106314715, LOC106314793, LOC106314834, LOC106314848, LOC106314854, LOC106314878, LOC106314908, LOC106314959,
LOC106314977, LOC106314994, LOC106315014, LOC106315119, LOC106315193, LOC106315199, LOC106315226, LOC106315245, LOC106315271, LOC106315281, LOC106315298, LOC106315302, LOC106315322, LOC106315326, LOC106315329, LOC106315331, LOC106315344, LOC106315349, LOC106315373, LOC106315386, LOC106315388, LOC106315394, LOC106315398, LOC106315399, LOC106315419,
LOC106315429, LOC106315438, LOC106315464, LOC106315469, LOC106315499, LOC106315508, LOC106315529, LOC106315531, LOC106315533, LOC106315538, LOC106315546, LOC106315566, LOC106315603, LOC106315642, LOC106315649, LOC106315663, LOC106315670, LOC106315686, LOC106315692, LOC106315701, LOC106315732, LOC106315747, LOC106315749, LOC106315764, LOC106315771,
LOC106315777, LOC106315791, LOC106315832, LOC106315861, LOC106315914, LOC106315921, LOC106315928, LOC106315933, LOC106315935, LOC106315941, LOC106315957, LOC106315974, LOC106315976, LOC106315979, LOC106316027, LOC106316038, LOC106316065, LOC106316074, LOC106316075, LOC106316083, LOC106316091, LOC106316100, LOC106316144, LOC106316151, LOC106316165,
LOC106316199, LOC106316203, LOC106316209, LOC106316256, LOC106316257, LOC106316265, LOC106316266, LOC106316288, LOC106316291, LOC106316355, LOC106316386, LOC106316387, LOC106316404, LOC106316409, LOC106316433, LOC106316451, LOC106316452, LOC106316459, LOC106316463, LOC106316474, LOC106316476, LOC106316484, LOC106316488, LOC106316498, LOC106316511,
LOC106316520, LOC106316541, LOC106316554, LOC106316571, LOC106316576, LOC106316596, LOC106316609, LOC106316614, LOC106316619, LOC106316628, LOC106316632, LOC106316639, LOC106316650, LOC106316680, LOC106316702, LOC106316708, LOC106316716, LOC106316723, LOC106316739, LOC106316761, LOC106316763, LOC106316774, LOC106316790, LOC106316802, LOC106316808,
LOC106316822, LOC106316830, LOC106316835, LOC106316838, LOC106316840, LOC106316846, LOC106316893, LOC106316901, LOC106316978, LOC106316982, LOC106316991, LOC106317013, LOC106317027, LOC106317028, LOC106317063, LOC106317086, LOC106317130, LOC106317133, LOC106317164, LOC106317177, LOC106317179, LOC106317198, LOC106317201, LOC106317211, LOC106317212,
LOC106317220, LOC106317223, LOC106317238, LOC106317243, LOC106317245, LOC106317258, LOC106317259, LOC106317272, LOC106317274, LOC106317338, LOC106317341, LOC106317359, LOC106317362, LOC106317375, LOC106317382, LOC106317388, LOC106317408, LOC106317412, LOC106317417, LOC106317442, LOC106317462, LOC106317467, LOC106317493, LOC106317498, LOC106317517,
LOC106317535, LOC106317570, LOC106317576, LOC106317580, LOC106317587, LOC106317618, LOC106317621, LOC106317674, LOC106317701, LOC106317729, LOC106317730, LOC106317731, LOC106317739, LOC106317774, LOC106317780, LOC106317809, LOC106317811, LOC106317834, LOC106317842, LOC106317859, LOC106317871, LOC106317872, LOC106317893, LOC106317895, LOC106317910
